# Protein export - Mangrovimonas sp. YM274
KEGG pathway mang03060
Organism: Mangrovimonas sp. YM274 (Prokaryotes > Bacteria > Bacteroidota > Mangrovimonas)
Derived from the reference map by orthology, which does not show that the pathway is active here.
Class: Genetic Information Processing > Folding, sorting and degradation

The protein export is the active transport of proteins from the cytoplasm to the exterior of the cell, or to the periplasmic compartment in Gram-negative bacteria. The sec dependent pathway is the general protein export system that transports newly synthesized proteins into or across the cell membrane. The translocation channel is formed from a conserved trimeric membrane protein complex, called the Sec61/SecY complex. The twin-arginine translocation (Tat) pathway is another protein transport system that transports folded proteins in bacteria, archaea, and chloroplasts. Many Tat systems comprise three functionally different membrane proteins, TatA, TatB, and TatC, but TatA and TatE seem to have overlapping functions, with TatA having by far the more important role.

Genes:
* secY (RBH95_12640): preprotein translocase subunit SecY [K03076]
* secE (RBH95_05125): preprotein translocase subunit SecE [K03073]
* secG (RBH95_14180): preprotein translocase subunit SecG [K03075]
* secDF (RBH95_12410): protein translocase subunit SecDF [K12257]
* yajC (RBH95_06420): preprotein translocase subunit YajC [K03210]
* yidC (RBH95_05465): membrane protein insertase YidC [K03217]
* secA (RBH95_05555): preprotein translocase subunit SecA [K03070; EC 7.4.2.8]
* ffh (RBH95_12485): signal recognition particle protein [K03106; EC 3.6.5.4]
* ftsY (RBH95_05400): signal recognition particle-docking protein FtsY [K03110]
* RBH95_00910: twin-arginine translocase TatA/TatE family subunit [K03116]
* RBH95_14625: twin-arginine translocase TatA/TatE family subunit [K03116]
* tatC (RBH95_05870): twin-arginine translocase subunit TatC [K03118]
* lepB (RBH95_11650): signal peptidase I [K03100; EC 3.4.21.89]
* RBH95_02490: lipoprotein signal peptidase [K03101; EC 3.4.23.36]
* lspA (RBH95_03835): signal peptidase II [K03101; EC 3.4.23.36]
